Coenzyme A biosynthesis in Corynebacterium riegelii

Class: Cofactor biosynthesis. Proteins placed by automatic annotation (unreviewed entries).

Sub-pathway: CoA from (R)-pantothenate
Step 1 of 5: pantothenate kinase (EC 2.7.1.33). Genes: coaA (AK829_05550, A0A0K1RBF8)
  (R)-pantothenate + ATP = (R)-4'-phosphopantothenate + ADP + H(+) [RHEA:16373]
Step 3 of 5: phosphopantothenoylcysteine decarboxylase (EC 4.1.1.36); phosphopantothenate--cysteine ligase (CTP) (EC 6.3.2.5). Genes: coaBC (AK829_03050, A0A0K1REG2)
  N-[(R)-4-phosphopantothenoyl]-L-cysteine + H(+) = (R)-4'-phosphopantetheine + CO2 [RHEA:16793]
  (R)-4'-phosphopantothenate + L-cysteine + CTP = N-[(R)-4-phosphopantothenoyl]-L-cysteine + CMP + diphosphate + H(+) [RHEA:19397]
Step 4 of 5: pantetheine-phosphate adenylyltransferase (EC 2.7.7.3). Genes: coaD (AK829_04080, A0A0K1RAN0)
  (R)-4'-phosphopantetheine + ATP + H(+) = 3'-dephospho-CoA + diphosphate [RHEA:19801]
Step 5 of 5: dephospho-CoA kinase (EC 2.7.1.24). Genes: coaE (AK829_03995, A0A0K1RAL6)
  3'-dephospho-CoA + ATP = ADP + CoA + H(+) [RHEA:18245]
